Nucleotide metabolism > purines > extracellular ATP > ATP exporter (ANT1)
Allium sativum, MapMan bin assignment (PLAZA 5.0)

Identifier: 6.1.6.1
Parent bin: Nucleotide metabolism > purines > extracellular ATP

Genes assigned to this bin (1):
- Asa7G07520
